A KEGG organism pathway
Organism: Mycolicibacterium fortuitum (Prokaryotes > Bacteria > Actinomycetota > Mycolicibacterium)
The steps and any description are KEGG's general ones. This genome's genes are matched to them by orthology.

## Reaction sequence 1
(1) L-Aspartate => Iminoaspartate. L-Aspartate + Oxygen <=> Iminoaspartate + Hydrogen peroxide (R00481, EC 1.4.3.16). Catalysed by L-aspartate oxidase: XA26_30260.
(2) Iminoaspartate => Quinolinate. Quinolinate + 2 H2O + Orthophosphate <=> Iminoaspartate + Glycerone phosphate (R04292, EC 2.5.1.72). Catalysed by quinolinate synthase: XA26_30250.
(3) Quinolinate => Nicotinate D-ribonucleotide. Nicotinate D-ribonucleotide + Diphosphate + CO2 <=> Quinolinate + 5-Phospho-alpha-D-ribose 1-diphosphate (R03348, EC 2.4.2.19). Catalysed by nicotinate-nucleotide pyrophosphorylase (carboxylating): XA26_30270.
(4) Nicotinate D-ribonucleotide <=> Deamino-NAD+. ATP + Nicotinate D-ribonucleotide <=> Diphosphate + Deamino-NAD+ (R03005, EC 2.7.7.1, 2.7.7.18). Catalysed by nicotinate-nucleotide adenylyltransferase: XA26_39840; HTH-type transcriptional regulator, transcriptional repressor of NAD biosynthesis genes: XA26_11740.
(5) Deamino-NAD+ => NAD+. ATP + Deamino-NAD+ + L-Glutamine + H2O <=> AMP + Diphosphate + NAD+ + L-Glutamate (R00257, EC 6.3.5.1). Catalysed by NAD+ synthase (glutamine-hydrolysing): XA26_39910.

## Further reactions
* 2,6-Dihydroxypyridine => 2,3,6-Trihydroxypyridine. 2,6-Dihydroxypyridine + Oxygen + NADH + H+ <=> 2,3,6-Trihydroxypyridine + NAD+ + H2O (R04130, EC 1.14.13.10). Catalysed by 2,6-dihydroxypyridine 3-monooxygenase: XA26_38230.
* Succinate semialdehyde => Succinate. Succinate semialdehyde + NAD+ + H2O <=> Succinate + NADH + H+ (R00713, EC 1.2.1.16). Catalysed by succinate-semialdehyde dehydrogenase / glutarate-semialdehyde dehydrogenase: XA26_05210, XA26_09330, XA26_15690, XA26_49760, XA26_58440.
* Succinate semialdehyde => Succinate. Succinate semialdehyde + NADP+ + H2O <=> Succinate + NADPH + H+ (R00714, EC 1.2.1.16, 1.2.1.79). Catalysed by succinate-semialdehyde dehydrogenase / glutarate-semialdehyde dehydrogenase: XA26_05210, XA26_09330, XA26_15690, XA26_49760, XA26_58440.
* Nicotinate D-ribonucleotide <=> Nicotinate. Nicotinate D-ribonucleotide + Diphosphate + ADP + Orthophosphate <=> Nicotinate + 5-Phospho-alpha-D-ribose 1-diphosphate + ATP + H2O + H+ (R01724, EC 6.3.4.21). Catalysed by nicotinate phosphoribosyltransferase: XA26_43200.
* Nicotinate D-ribonucleotide => Nicotinate D-ribonucleoside. Nicotinate D-ribonucleotide + H2O <=> Nicotinate D-ribonucleoside + Orthophosphate (R03346, EC 3.1.3.5). Catalysed by 5'-nucleotidase: XA26_24340.
* Nicotinate D-ribonucleoside <=> Nicotinate. Nicotinate D-ribonucleoside + Orthophosphate <=> Nicotinate + alpha-D-Ribose 1-phosphate + H+ (R02295, EC 2.4.2.1). Catalysed by purine-nucleoside phosphorylase: XA26_17790.
* Deamino-NAD+ => Nicotinate D-ribonucleotide. Deamino-NAD+ + H2O <=> AMP + Nicotinate D-ribonucleotide (R03004, EC 3.6.1.22, 3.6.1.9). Catalysed by NAD+ diphosphatase: XA26_19500; nucleoside triphosphate diphosphatase: XA26_48290.
* Nicotinamide => Nicotinate. Nicotinamide + H2O <=> Nicotinate + Ammonia (R01268, EC 3.5.1.19). Catalysed by nicotinamidase/pyrazinamidase: XA26_58840.
* NAD+ => Nicotinamide D-ribonucleotide. NAD+ + H2O <=> AMP + Nicotinamide D-ribonucleotide (R00103, EC 3.6.1.22, 3.6.1.9). Catalysed by NAD+ diphosphatase: XA26_19500; nucleoside triphosphate diphosphatase: XA26_48290.
* Nicotinamide D-ribonucleotide <=> NAD+. ATP + Nicotinamide D-ribonucleotide <=> Diphosphate + NAD+ (R00137, EC 2.7.7.1, 2.7.7.18). Catalysed by nicotinate-nucleotide adenylyltransferase: XA26_39840; HTH-type transcriptional regulator, transcriptional repressor of NAD biosynthesis genes: XA26_11740.
* NAD+ => NADP+. ATP + NAD+ <=> ADP + NADP+ (R00104, EC 2.7.1.23). Catalysed by NAD+ kinase: XA26_34850.
* NAD+ <=> NADP+. NADPH + NAD+ <=> NADP+ + NADH (R00112, EC 1.6.1.1). Catalysed by NAD(P) transhydrogenase: XA26_26440.
* NAD+ => Nicotinamide. NAD+ + Histone N6-acetyl-L-lysine + H2O <=> Nicotinamide + Histone-L-lysine + O-Acetyl-ADP-ribose + H+ (R10633, EC 2.3.1.286). Catalysed by NAD-dependent protein deacetylase/lipoamidase: XA26_46090.
* NAD+ => Nicotinamide. NAD+ + Protein N6-acetyl-L-lysine + H2O <=> Nicotinamide + Protein lysine + O-Acetyl-ADP-ribose + H+ (R10634, EC 2.3.1.286). Catalysed by NAD-dependent protein deacetylase/lipoamidase: XA26_46090.
* NAD+ <=> NADP+. NADPH + NAD+ + H+ <=> NADP+ + NADH + H+ (R13176, EC 7.1.1.1). Catalysed by proton-translocating NAD(P)+ transhydrogenase subunit alpha: XA26_01040; proton-translocating NAD(P)+ transhydrogenase subunit beta: XA26_01030.
* Nicotinamide D-ribonucleotide => Nicotinate D-ribonucleotide. Nicotinamide D-ribonucleotide + H2O <=> Nicotinate D-ribonucleotide + Ammonia (R02322, EC 3.5.1.42). Catalysed by nicotinamide-nucleotide amidase: XA26_26100.
* Nicotinamide D-ribonucleotide => Nicotinamide-beta-riboside. Nicotinamide D-ribonucleotide + H2O <=> Nicotinamide-beta-riboside + Orthophosphate (R02323, EC 3.1.3.5). Catalysed by 5'-nucleotidase: XA26_24340.
* Nicotinamide-beta-riboside <=> Nicotinamide. Nicotinamide-beta-riboside + Orthophosphate <=> Nicotinamide + alpha-D-Ribose 1-phosphate (R02294, EC 2.4.2.1). Catalysed by purine-nucleoside phosphorylase: XA26_17790.
* Nicotinamide-beta-riboside => Nicotinamide D-ribonucleotide. ATP + Nicotinamide-beta-riboside <=> ADP + Nicotinamide D-ribonucleotide (R02324, EC 2.7.1.22). Catalysed by HTH-type transcriptional regulator, transcriptional repressor of NAD biosynthesis genes: XA26_11740.

The pathway described above: Nicotinate and nicotinamide metabolism - Mycolicibacterium fortuitum
KEGG pathway mft00760
Class: Metabolism > Metabolism of cofactors and vitamins

## Modules complete in this genome
* NAD biosynthesis, aspartate => quinolinate => NAD (M00115)
